Organism: Globicatella sanguinis UMB0514, genome GCF_002847845.2 (Bacilli); 2 of 16 orthologous groups of one pathway present.

- SdhA, Succinate dehydrogenase, flavoprotein subunit (COG1053; EC 1.3.5.1): CYJ72_RS03070 (WP_284630391.1, 493 aa), CYJ72_RS06315 (WP_066125607.1, 585 aa)
- Mdh, Malate dehydrogenase (COG0039; EC 1.1.1.37): CYJ72_RS04695 (WP_101813782.1, 320 aa), CYJ72_RS06175 (WP_066124858.1, 320 aa)
Not found in this genome: GltA (COG0372), AcnA (COG1048), AcnB (COG1049), Icd (COG0538), IcdM (COG2838), LeuB (COG0473), SucA (COG0567), SucD (COG0074), SucC (COG0045), SdhB/FrdB (COG0479), TtdA (COG1951), FumA (COG1838), FumC (COG0114), AllD (COG2055)

Pathway or system: TCA cycle.
